# Lysosome - Opitutaceae bacterium TAV5
KEGG pathway obt04142
Organism: Opitutaceae bacterium TAV5 (Prokaryotes > Bacteria > Verrucomicrobiota > unclassified Opitutaceae)
Derived from the reference map by orthology, which does not show that the pathway is active here.
Class: Cellular Processes > Transport and catabolism

Lysosomes are membrane-delimited organelles in animal cells serving as the cell's main digestive compartment to which all sorts of macromolecules are delivered for degradation. They contain more than 40 hydrolases in an acidic environment (pH of about 5). After synthesis in the ER, lysosomal enzymes are decorated with mannose-6-phosphate residues, which are recognized by mannose-6-phosphate receptors in the trans-Golgi network. They are packaged into clathrin-coated vesicles and are transported to late endosomes. Substances for digestion are acquired by the lysosomes via a series of processes including endocytosis, phagocytosis, and autophagy.

## Genes
* OPIT5_27120: Sulfatase-modifying factor 1 [K13444; EC 1.8.3.7]
* OPIT5_15610: beta-galactosidase [K01195; EC 3.2.1.31]
* OPIT5_18885: beta-galactosidase [K01195; EC 3.2.1.31]
* OPIT5_12635: alpha-1,3/4-fucosidase [K01206; EC 3.2.1.51]
* OPIT5_12910: glycoside hydrolase family 29 [K01206; EC 3.2.1.51]
* OPIT5_14060: alpha-L-fucosidase [K01206; EC 3.2.1.51]
* OPIT5_12420: beta-N-acetylhexosaminidase [K12373; EC 3.2.1.52]
* OPIT5_20350: glycoside hydrolase [K12373; EC 3.2.1.52]
* OPIT5_23945: glycoside hydrolase [K12373; EC 3.2.1.52]
* OPIT5_05770: glycoside hydrolase [K01192; EC 3.2.1.25]
